Fatty acid biosynthesis in Aliikangiella marina

Class: Lipid metabolism. Proteins placed by automatic annotation (unreviewed entries).

Member: enoyl-[acyl-carrier-protein] reductase (NADH) (EC 1.3.1.9); trans-2-enoyl-CoA reductase (NAD(+)) (EC 1.3.1.44). Genes: fabV (FLL45_05930, A0A545TJT0)
  a 2,3-saturated acyl-[ACP] + NAD(+) = a (2E)-enoyl-[ACP] + NADH + H(+) [RHEA:10240]
  a 2,3-saturated acyl-CoA + NAD(+) = a (2E)-enoyl-CoA + NADH + H(+) [RHEA:18177]
Member: 3-hydroxyacyl-[acyl-carrier-protein] dehydratase (EC 4.2.1.59). Genes: fabA (FLL45_01230, A0A545THA0)
  a (3R)-hydroxyacyl-[ACP] = a (2E)-enoyl-[ACP] + H2O [RHEA:13097]
Member: 3-oxoacyl-[acyl-carrier-protein] reductase (EC 1.1.1.100). Genes: fabG (FLL45_05695, A0A545TJQ3)
  a (3R)-hydroxyacyl-[ACP] + NADP(+) = a 3-oxoacyl-[ACP] + NADPH + H(+) [RHEA:17397]
Member: beta-ketoacyl-[acyl-carrier-protein] synthase I (EC 2.3.1.41). Genes: fabB (FLL45_01235, A0A545THA4)
  a fatty acyl-[ACP] + malonyl-[ACP] + H(+) = a 3-oxoacyl-[ACP] + holo-[ACP] + CO2 [RHEA:22836]
  (3Z)-decenoyl-[ACP] + malonyl-[ACP] + H(+) = 3-oxo-(5Z)-dodecenoyl-[ACP] + holo-[ACP] + CO2 [RHEA:54940]
Member: beta-ketoacyl-[acyl-carrier-protein] synthase I (EC 2.3.1.41); beta-ketoacyl-[acyl-carrier-protein] synthase II (EC 2.3.1.179). Genes: fabF (FLL45_08750, A0A545TCS5), fabF (FLL45_05685, A0A545TJN7)
  a fatty acyl-[ACP] + malonyl-[ACP] + H(+) = a 3-oxoacyl-[ACP] + holo-[ACP] + CO2 [RHEA:22836]
  (9Z)-hexadecenoyl-[ACP] + malonyl-[ACP] + H(+) = 3-oxo-(11Z)-octadecenoyl-[ACP] + holo-[ACP] + CO2 [RHEA:55040]
Other members. Genes: FLL45_12355 (A0A545T901), acpP (FLL45_05690, A0A545TJS6)
